A KEGG organism pathway
Organism: Salmonella enterica subsp. enterica serovar Enteritidis EC20090193 (Prokaryotes > Bacteria > Enterobacteria > Salmonella)
Projected from a reference pathway through KEGG orthologs, so not all of it need apply to this organism.

Reactions
  L-Aspartate => 4-Phospho-L-aspartate. ATP + L-Aspartate <=> ADP + 4-Phospho-L-aspartate (R00480, EC 2.7.2.4). Catalysed by aspartate kinase: AU37_20645; bifunctional aspartokinase / homoserine dehydrogenase 1: thrA (AU37_22500); bifunctional aspartokinase / homoserine dehydrogenase 2: metL (AU37_20125).
  Sulfate => Adenylyl sulfate. ATP + Sulfate <=> Diphosphate + Adenylyl sulfate (R00529, EC 2.7.7.4). Catalysed by sulfate adenylyltransferase subunit 1: cysN (AU37_14095); sulfate adenylyltransferase subunit 2: AU37_14100.
  Pyruvate + L-Aspartate 4-semialdehyde => (2S,4S)-4-Hydroxy-2,3,4,5-tetrahydrodipicolinate. L-Aspartate 4-semialdehyde + Pyruvate <=> (2S,4S)-4-Hydroxy-2,3,4,5-tetrahydrodipicolinate + H2O (R10147, EC 4.3.3.7). Catalysed by 4-hydroxy-tetrahydrodipicolinate synthase: AU37_12530.
  (2S,4S)-4-Hydroxy-2,3,4,5-tetrahydrodipicolinate => 2,3,4,5-Tetrahydrodipicolinate. 2,3,4,5-Tetrahydrodipicolinate + NAD+ + H2O <=> (2S,4S)-4-Hydroxy-2,3,4,5-tetrahydrodipicolinate + NADH + H+ (R04198, EC 1.17.1.8). Catalysed by 4-hydroxy-tetrahydrodipicolinate reductase: AU37_00320.
  (2S,4S)-4-Hydroxy-2,3,4,5-tetrahydrodipicolinate => 2,3,4,5-Tetrahydrodipicolinate. 2,3,4,5-Tetrahydrodipicolinate + NADP+ + H2O <=> (2S,4S)-4-Hydroxy-2,3,4,5-tetrahydrodipicolinate + NADPH + H+ (R04199, EC 1.17.1.8). Catalysed by 4-hydroxy-tetrahydrodipicolinate reductase: AU37_00320.

Other genes on the map
  AU37_17350: aspartate-semialdehyde dehydrogenase [K00133; EC 1.2.1.11]

Compounds on the reference map, across all species
S-Adenosyl-L-methionine; Pyruvate; L-Aspartate; Sulfate; L-Arginine; L-Serine; L-Tyrosine; L-Threonine; Adenylyl sulfate; L-Aspartate 4-semialdehyde; Isonocardicin A; 3-(4-Hydroxyphenyl)pyruvate; Nocardicin E; Nocardicin A; 4-Phospho-L-aspartate; (S)-4-Hydroxymandelate; 4-Hydroxyphenylglyoxylate; 2,3,4,5-Tetrahydrodipicolinate; N-Acetyl-L-2-amino-6-oxopimelate; L-4-Hydroxyphenylglycine; SQ 26180; Nocardicin C; Isonocardicin C; Nocardicin G; (2S,4S)-4-Hydroxy-2,3,4,5-tetrahydrodipicolinate; C20911; C20912; C20913; C20914; C20915; C20916; Tabtoxin; Tabtoxinine-beta-lactam; Isotabtoxin; Tabtoxinine-delta-lactam; N1-Acetyl-tabtoxinine-beta-lactam; Sulfazecin; MM 42842; 3alpha-Hydroxy-3-aminoacylmonobactamic acid

This pathway is Monobactam biosynthesis - Salmonella enterica subsp. enterica serovar Enteritidis EC20090193.
KEGG pathway seno00261
Class: Metabolism > Biosynthesis of other secondary metabolites

Monobactams are beta-lactam antibiotics containing a monocyclic beta-lactam nucleus, which is structurally different from penicillin and cephalosporin core structures with another fused ring. This diagram shows biosynthesis of nocardicin A, a naturally occurring monobactam, via the pentapeptide formed by condensation of L-4-hydroxyphenylglycine (L-pHPG), L-arginine and L-serine. Other naturally occurring monobactams are also shown but the biosynthetic pathway is not yet fully characterized. Sulfazecin and other 3-aminomonobactamic acid derivatives are derived from serine or threonine, and tabtoxinine-beta-lactam is a phytotoxin. Aztreonam, a synthetic monobactam originally isolated as SQ 26,180 from Chromobacterium violaceum, is the first clinically used monobactam.

Related pathways
  Alanine, aspartate and glutamate metabolism; Glycine, serine and threonine metabolism; Lysine biosynthesis; Phenylalanine, tyrosine and tryptophan biosynthesis
